# Visceral Myopathy 2

Organism: Mus musculus
Source: Rat Genome Database disease ontology annotations
Evidence codes: ISO sequence orthology

Characterized by gastrointestinal symptoms resulting from intestinal dysmotility and paresis, including abdominal distention, pain, nausea, and vomiting. Caused by heterozygous mutation in the MYH11 gene on chromosome 16p13. (OMIM)

Genes annotated directly (1):
- Myh11 (myosin, heavy polypeptide 11, smooth muscle): ISO from OMIM; ISO from ClinVar PMID:16199547

Identifier: DOID:9009175
Synonyms: VSCM2
Parent terms: is a Familial Visceral Myopathy
